Organism: Nelumbo nucifera
Source: SacredlotusCyc enzyme list, placed on PMN pathways by enzyme name (computationally predicted pathway/genome database)

Reactions in order:
1. a ceramide + H2O => a sphingoid base + a fatty acid (EC 3.5.1.23)
   no enzyme is linked to this step in the database
2. a sphingoid base + ATP => a sphingoid 1-phosphate + ADP + H+ (EC 2.7.1.91)
   enzyme: sphingoid base kinase, encoded by LOC104592995, LOC104612605, LOC104605677
3. a sphingoid 1-phosphate => O-phosphoethanolamine + an aldehyde
   no enzyme is linked to this step in the database

Genes (3): LOC104592995, LOC104612605, LOC104605677

This is the pathway ceramide degradation

Identifier: PWY-6483
Pathway class: Fatty Acid and Lipid Degradation
Evidence in the reference record: computational

Summary (from the reference record of this pathway):
General Background Sphingolipids are ubiquitous cell components present in eukaryotes and bacteria. A sphingolipid molecule is typically composed of a long-chain base (LCB, also known as sphingoid base), an amide linked fatty acyl chain, and a polar head. Ceramides (without a polar head group), glycosylceramides, and glycosylinositolphosphoceramides (GIPCs) are the predominant plant sphingolipids. Sphingomyelin, with phosphocholine as the polar head group, is the major sphingolipid in animals. Yeast contains predominantly inositolphosphoceramides (reviewed in [PMID 20028469]. Some physiological roles of sphingolipids have been determined. Ceramides have been well known as inducers of programmed cell death in animal cells, and the same role was evidenced in plants (reviewed in [PMID 20028469]). In plants, GIPCs are involved in maintaining Golgi and ER integrity, in symbiosis, and function as GPI anchors for proteins (reviewed in [PMID 20028469]). Glycosylsphingolipids play roles in increasing plasma membrane stability, reducing ion permeability and pathogenesis. They were also implicated in chilling and freezing tolerance, as well as drought tolerance in plants (reviewed in [PMID 20028469]). Free LCBs (sphingoids) and phosphorylated LCBs (LCB-Ps, sphingoid 1-phosphates) were implicated as mediators of cellular responses. Like ceramides, LCBs were shown to promote programmed cell death in mammalian and plant cells. LCB-Ps were shown to be signaling intermediates in various cellular responses such as proliferation, differentiation, and cytoskeleton organization (reviewed in [PMID 20028469]). About This Pathway Ceramides are degraded by ceramidases. Ceramidases hydrolyze the N-acyl linkage between the long chain bases and the fatty acyl moieties. Ceramidases have been well characterized from human, yeast and a number of other organisms. The only characterized plant ceramidase is a rice ceramidase which however did not act with any of the predominant plant ceramides in vitro [PMID 18547394]. Expressing the rice ceramidase in a yeast mutant increased the yeast endogenous phytoceramide level, which indicated a reverse ceramidase activity of the rice enzyme. The in planta role of this plant ceramidase is unclear. Free long chain bases liberated from ceramides are further degraded into corresponding aldehydes and a phosphorylethanolamine via the intermediate long chain base 1-phosphates.
